Protein glycosylation in Trinickia fusca

Class: Protein modification. Proteins placed by automatic annotation (unreviewed entries).

Other members. Genes: D7S89_19930 (A0A494X4H0)
